EMBL GEMs Flavobacterium degerlachei DSM 15718: 4 hydroxyphenylacetate catabolism
Organism: Flavobacterium degerlachei DSM 15718
7 reactions and 2 genes.
The model file names no subsystems; reactions are grouped by the subsystem or pathway that their identifiers have in BiGG, VMH, KEGG or MetaCyc, so a group may be only a fragment of its pathway.

1. 4 hydroxyphenylacetate 3 monooxygenase FADH2, EC 1.14.14.9
   FADH2 + O2 + 4-Hydroxyphenylacetate → FAD + H2O + 3-4-Dihydroxyphenylacetate  (cytosol)

2. 3 4 dihydroxyphenylacetate 2 3 dioxygenase, EC 1.13.11.15
   O2 + 3-4-Dihydroxyphenylacetate → H+ + 2-Hydroxy-5-carboxymethylmuconate-Semialdehyde  (cytosol)

3. 4 carboxy 2 hydroxymuconate 6 semialdehyde dehydrogenase, EC 1.2.1.60
   H2O + NAD+ + 2-Hydroxy-5-carboxymethylmuconate-Semialdehyde → 2 H+ + NADH + 5-Carboxymethyl-2-hydroxymuconate  (cytosol)

4. 5 carboxymethyl 2 hydroxymuconate delta isomerase, EC 5.3.3.10
   5-Carboxymethyl-2-hydroxymuconate → 5-Carboxy-2-oxohept-3-enedioate  (cytosol)
   Genes: WP_091429879.1

5. 5 carboxy 2 oxohept 3 enedioate decarboxylation
   H+ + 5-Carboxy-2-oxohept-3-enedioate → CO2 + 2-Hydroxyhepta-2-4-dienedioate  (cytosol)
   Genes: WP_091434143.1

6. 2hh24dd hydratase
   H2O + 2-Hydroxyhepta-2-4-dienedioate → 4-Hydroxy-2-ketopimelate  (cytosol)

7. 4h2kpi Lyase, EC 4.1.2.52
   4-Hydroxy-2-ketopimelate → Pyruvate + Succinic semialdehyde  (cytosol)